avenacin biosynthesis, initial reactions

Organism: Citrus sinensis
Source: SweetorangeCyc enzyme list, placed on PMN pathways by enzyme name (computationally predicted pathway/genome database)

Reaction steps:
1. (3S)-2,3-epoxy-2,3-dihydrosqualene => β-amyrin (EC 5.4.99.39; RXN-7570)
   enzyme: beta-amyrin synthase, encoded by ORANGE1.1G031897M.G, ORANGE1.1G020852M.G, ORANGE1.1G026400M.G, ORANGE1.1G044313M.G, ORANGE1.1G046854M.G, ORANGE1.1G006042M.G, ORANGE1.1G043877M.G, ORANGE1.1G040035M.G, ORANGE1.1G048049M.G, ORANGE1.1G048587M.G, ORANGE1.1G034929M.G, ORANGE1.1G048260M.G, ORANGE1.1G026485M.G, ORANGE1.1G039627M.G, ORANGE1.1G036914M.G, ORANGE1.1G029692M.G
2. (3S)-2,3-epoxy-2,3-dihydrosqualene => cycloartenol (EC 5.4.99.8; CYCLOARTENOL-SYNTHASE-RXN)
   enzyme: cycloartenol synthase, encoded by ORANGE1.1G010631M.G, ORANGE1.1G048279M.G, ORANGE1.1G047909M.G, ORANGE1.1G043885M.G, ORANGE1.1G035258M.G, ORANGE1.1G038873M.G

Genes (22): ORANGE1.1G031897M.G, ORANGE1.1G020852M.G, ORANGE1.1G026400M.G, ORANGE1.1G044313M.G, ORANGE1.1G046854M.G, ORANGE1.1G006042M.G, ORANGE1.1G043877M.G, ORANGE1.1G040035M.G, ORANGE1.1G048049M.G, ORANGE1.1G048587M.G, ORANGE1.1G034929M.G, ORANGE1.1G048260M.G, ORANGE1.1G026485M.G, ORANGE1.1G039627M.G, ORANGE1.1G036914M.G, ORANGE1.1G029692M.G, ORANGE1.1G010631M.G, ORANGE1.1G048279M.G, ORANGE1.1G047909M.G, ORANGE1.1G043885M.G, ORANGE1.1G035258M.G, ORANGE1.1G038873M.G

Identifier: PWY-6115
Pathway class: Triterpenoid Biosynthesis
Linked pathways: cycloartenol -> phytosterol biosynthesis (plants); (3S)-2,3-epoxy-2,3-dihydrosqualene -> epoxysqualene biosynthesis
Evidence in the reference record: computational

Summary (from the reference record of this pathway):
avenacin is a antifungal saponins in which the aglycones are β-amyrin-derived pentacyclic triterpenoids esterified with either N-methylanthranilic acid or benzoic acid, and the sugar unit is a branched trisaccharide. They are found exclusively in Avena oat roots and have been implicated in the resistance of Avena seedlings to the fungal soil pathogen Gaeumannomyces graminis var. tritici, the causal agent of `take-all' disease of wheat and barley. The pentacyclic triterpenoid part of the avenacins, in common with the tetracyclic triterpenoid ring system of the phytosterols and their conjugates, is formed from mevalonic acid by way of isopentenyl diphosphate, farnesyl diphosphate and 2,3-oxidosqualene. The avenacin and phytosterol pathways then diverge with the cyclization of (3S)-2,3-epoxy-2,3-dihydrosqualene to form the β-amyrin needed for avenacin biosynthesis and the cycloartenol needed for phytosterol biosynthesis. The formation of avenacin from β-amyrin requires: (i) extensive oxyfunctionalization of the pentacyclic triterpenoid nucleus of b- amyrin, (ii) esterification of the partly or fully functionalized β-amyrin nucleus with either N-methylanthranilic acid, avenacin A-1 and B-1 or benzoic acid avenacin A-2 and B-2 [PMID 10872206].
